Pathway: Streptomycin biosynthesis - Mycetohabitans rhizoxinica
KEGG pathway brh00521
Organism: Mycetohabitans rhizoxinica (Prokaryotes > Bacteria > Betaproteobacteria > Mycetohabitans)
Derived from the reference map by orthology, which does not show that the pathway is active here.
Class: Metabolism > Biosynthesis of other secondary metabolites

Streptomycin is an aminocyclitol-aminoglycoside antibiotic produced by Streptomyces griseus. Streptomycin consists of aminocyclitol (streptidine), 6-deoxyhexose (streptose), and N-methyl-L-glucosamine moieties, which are formed by independent biosynthetic pathways. All of the moieties are derived from D-glucose. The streptidine moiety is synthesized via myo-inositol, which is then oxidized at C-1 and transaminated to give scyllo-inosamine. After phosphorylation, the compound is transamidinated by arginine. The same procedure is repeated at the C-3 position. The streptose moiety is made from D-glucose via a dTDP-glucose pathway. The exact biosynthetic route for the N-methyl-L-glucosamine moiety is unknown, though the biosynthetic gene cluster have been proposed.

## dTDP-L-Rha biosynthesis, Glc-1P => dTDP-L-Rha (module M00793, complete in this genome)
1. D-Glucose 1-phosphate => dTDP-glucose. dTTP + D-Glucose 1-phosphate <=> Diphosphate + dTDP-glucose (R02328, EC 2.7.7.24). Catalysed by glucose-1-phosphate thymidylyltransferase: rmlA (RBRH_01471).
2. dTDP-glucose => dTDP-4-oxo-6-deoxy-D-glucose. dTDP-glucose <=> dTDP-4-oxo-6-deoxy-D-glucose + H2O (R06513, EC 4.2.1.46). Catalysed by dTDP-glucose 4,6-dehydratase: rmlB (RBRH_01472).
3. dTDP-4-oxo-6-deoxy-D-glucose <=> dTDP-4-dehydro-beta-L-rhamnose (R06514, EC 5.1.3.13). Catalysed by dTDP-4-dehydrorhamnose 3,5-epimerase: rmlC (RBRH_01470).
4. dTDP-4-dehydro-beta-L-rhamnose => dTDP-L-rhamnose. dTDP-L-rhamnose + NADP+ <=> dTDP-4-dehydro-beta-L-rhamnose + NADPH + H+ (R02777, EC 1.1.1.133). Catalysed by dTDP-4-dehydrorhamnose reductase: rmlD (RBRH_01469).

## Further reactions
D-Glucose 1-phosphate <=> D-Glucose 6-phosphate (R08639, EC 5.4.2.2). Catalysed by phosphomannomutase / phosphoglucomutase: manB (RBRH_01444).
1D-myo-Inositol 3-phosphate => myo-Inositol. 1D-myo-Inositol 3-phosphate + H2O <=> myo-Inositol + Orthophosphate (R01187, EC 3.1.3.25). Catalysed by myo-inositol-1(or 4)-monophosphatase: RBRH_03967.
D-Glucose => D-Glucose 6-phosphate. ATP + D-Glucose <=> ADP + D-Glucose 6-phosphate (R00299, EC 2.7.1.2). Catalysed by glucokinase: RBRH_01407.

## Compounds on the reference map, across all species
D-Glucose; D-Glucose 6-phosphate; D-Glucose 1-phosphate; myo-Inositol; Streptomycin; dTDP-4-dehydro-beta-L-rhamnose; 2,4,6/3,5-Pentahydroxycyclohexanone; dTDP-glucose; Streptidine 6-phosphate; Streptomycin 6-phosphate; 1-Amino-1-deoxy-scyllo-inositol; Dihydrostreptomycin 6-phosphate; 1-Amino-1-deoxy-scyllo-inositol 4-phosphate; 1-Guanidino-1-deoxy-scyllo-inositol 4-phosphate; 1D-1-Guanidino-3-amino-1,3-dideoxy-scyllo-inositol; dTDP-L-rhamnose; dTDP-L-dihydrostreptose; 1D-myo-Inositol 3-phosphate; 1-Guanidino-1-deoxy-scyllo-inositol; 1D-1-Guanidino-1-deoxy-3-dehydro-scyllo-inositol; O-(1->4)-alpha-L-Dihydrostreptosyl-streptidine 6-phosphate; NDP-N-methyl-L-glucosamine; N1-Amidinostreptamine 6-phosphate; dTDP-4-oxo-6-deoxy-D-glucose

## Modules complete in this genome
dTDP-L-Rha biosynthesis, Glc-1P => dTDP-L-Rha (M00793)

## Drugs
Streptomycin (INN)

## Related pathways
Polyketide sugar unit biosynthesis
